Phosphotransferase system (PTS) - Acinetobacter soli
KEGG pathway asol02060
Organism: Acinetobacter soli (Prokaryotes > Bacteria > other Gammaproteobacteria > Acinetobacter)
Derived from the reference map by orthology, which does not show that the pathway is active here.
Class: Environmental Information Processing > Membrane transport

## Interactions and regulation (reference wiring, genes placed by orthology)
  BEN76_05865 [fruB] activates BEN76_05875 [fruA] by phosphorylation.
  BEN76_05870 [fruK] is linked to beta-D-Fructose 1,6-bisphosphate (relation type not given).
  BEN76_15295 [ptsP] activates BEN76_10440 [ptsO] by phosphorylation.

## Genes
  BEN76_05865: phosphoenolpyruvate--protein phosphotransferase [K23993; EC 2.7.3.9, 2.7.1.202]
  BEN76_05875: PTS fructose transporter subunit IIBC [K02770; EC 2.7.1.202]
  BEN76_05870: 1-phosphofructokinase [K00882; EC 2.7.1.56]
  BEN76_15295: phosphoenolpyruvate--protein phosphotransferase [K08484; EC 2.7.3.9]
  BEN76_10440: phosphocarrier protein HPr [K08485]
